Phytohormone action > gibberellin > modification and degradation
Malus domestica, MapMan bin assignment (PLAZA 5.0)

Identifier: 11.6.3
Parent bin: Phytohormone action > gibberellin
Child terms with annotated genes: Phytohormone action > gibberellin > modification and degradation > gibberellin modification enzyme (ELA) (11); Phytohormone action > gibberellin > modification and degradation > SAM-dependent carboxyl methyltransferase (GAMT) (1); Phytohormone action > gibberellin > modification and degradation > gibberellin-A12 hydration enzyme (GAS2) (2); Phytohormone action > gibberellin > modification and degradation > gibberellin 2-oxidase (Ga2-Ox) (8)

Phytohormone action > gibberellin > modification and degradation > gibberellin modification enzyme (ELA) (11):
- MD01G1172500
- MD02G1221300
- MD03G1046700
- MD03G1046800
- MD03G1046900
- MD04G1178700
- MD04G1178800
- MD07G1095000
- MD07G1095100
- MD07G1238800
- MD11G1049600

Phytohormone action > gibberellin > modification and degradation > SAM-dependent carboxyl methyltransferase (GAMT) (1):
MD03G1193100

Phytohormone action > gibberellin > modification and degradation > gibberellin-A12 hydration enzyme (GAS2) (2):
- MD12G1103300
- MD07G1074700

Phytohormone action > gibberellin > modification and degradation > gibberellin 2-oxidase (Ga2-Ox) (8):
- MD05G1207000
- MD05G1283800
- MD09G1286800
- MD10G1194100
- MD10G1262000
- MD13G1148400
- MD16G1148400
- MD17G1279100
